# Cell cycle organisation > organellar DNA replication > DNA gyrase complex > subunit B

Organism: Secale cereale
Source: MapMan bin assignment (PLAZA 5.0)

Genes assigned to this bin (1):
- GWHGASIY014758

Identifier: 13.5.3.2
Parent bin: Cell cycle organisation > organellar DNA replication > DNA gyrase complex
